Riboflavin biosynthesis in Thermosediminibacter litoriperuensis

Class: Cofactor biosynthesis. Proteins placed by automatic annotation (unreviewed entries).

Sub-pathway: 2-hydroxy-3-oxobutyl phosphate from D-ribulose 5-phosphate
Step 1 of 1: 3,4-dihydroxy-2-butanone-4-phosphate synthase (EC 4.1.99.12); GTP cyclohydrolase II (EC 3.5.4.25). Genes: ribBA (LZ11_00456, A0A5S5AWS3)
  D-ribulose 5-phosphate = (2S)-2-hydroxy-3-oxobutyl phosphate + formate + H(+) [RHEA:18457]
  GTP + 4 H2O = 2,5-diamino-6-hydroxy-4-(5-phosphoribosylamino)-pyrimidine + formate + 2 phosphate + 3 H(+) [RHEA:23704]

Sub-pathway: 5-amino-6-(D-ribitylamino)uracil from GTP
Step 2 of 4: diaminohydroxyphosphoribosylaminopyrimidine deaminase (EC 3.5.4.26); 5-amino-6-(5-phosphoribosylamino)uracil reductase (EC 1.1.1.193). Genes: LZ11_00458 (A0A5S5AWS2)
  2,5-diamino-6-hydroxy-4-(5-phosphoribosylamino)-pyrimidine + H2O + H(+) = 5-amino-6-(5-phospho-D-ribosylamino)uracil + NH4(+) [RHEA:21868]
  5-amino-6-(5-phospho-D-ribitylamino)uracil + NADP(+) = 5-amino-6-(5-phospho-D-ribosylamino)uracil + NADPH + H(+) [RHEA:17845]

Sub-pathway: riboflavin from 2-hydroxy-3-oxobutyl phosphate and 5-amino-6-(D-ribitylamino)uracil
Step 1 of 2: 6,7-dimethyl-8-ribityllumazine synthase (EC 2.5.1.78). Genes: ribH (LZ11_00455, A0A5S5AWQ8)
  (2S)-2-hydroxy-3-oxobutyl phosphate + 5-amino-6-(D-ribitylamino)uracil = 6,7-dimethyl-8-(1-D-ribityl)lumazine + phosphate + 2 H2O + H(+) [RHEA:26152]
